Vitamin B6 metabolism - Selenomonas timonae
KEGG pathway stim00750
Organism: Selenomonas timonae (Prokaryotes > Bacteria > other Bacillota > Selenomonas)
Derived from the reference map by orthology, which does not show that the pathway is active here.
Only part of this genome's gene assignments is listed here.
Class: Metabolism > Metabolism of cofactors and vitamins

Reactions:
- 2-Oxo-3-hydroxy-4-phosphobutanoate <=> O-Phospho-4-hydroxy-L-threonine. O-Phospho-4-hydroxy-L-threonine + 2-Oxoglutarate <=> 2-Oxo-3-hydroxy-4-phosphobutanoate + L-Glutamate (R05085, EC 2.6.1.52). Catalysed by phosphoserine aminotransferase: serC (H1B31_03475).
- O-Phospho-4-hydroxy-L-threonine => 4-Hydroxy-L-threonine. O-Phospho-4-hydroxy-L-threonine + H2O <=> 4-Hydroxy-L-threonine + Orthophosphate (R05086, EC 4.2.3.1). Catalysed by threonine synthase: H1B31_02410.
